Organism: Kocuria rosea subsp. polaris. Proteins placed by automatic annotation (unreviewed entries).

Other members. Genes: lspA (GY22_16935, A0A0A6VP54), lspA (GY22_03450, A0A0A6YD80)

Pathway: lipoprotein biosynthesis (signal peptide cleavage) (protein modification) in Kocuria rosea subsp. polaris.
